MapMan bin: RNA biosynthesis > transcriptional regulation > transcription factor (ELF3)
Species: Musa acuminata
Database: MapMan bin assignment (PLAZA 5.0)
Identifier: 15.5.27
Parent bin: RNA biosynthesis > transcriptional regulation

Genes assigned to this bin (5):
Ma01_g07910, Ma02_g10370, Ma04_g24930, Ma05_g09290, Ma06_g35460
